Exchange and demand reactions in Mediterraneibacter torques
Subsystem of Ruminococcus_torques (ChildrenGutMicrobialGEMs), a genome-scale metabolic model of Mediterraneibacter torques. It holds 105 reactions.

Boundary reactions, cyrosol, enters the system: Protein biosynthesis; DNA replication; RNA transcription.
Boundary reactions, cyrosol, both ways: 4-5-dihydroxy-2-3-pentanedione; glycogen(n-1); S-Adenosyl-4-methylthio-2-oxobutanoate; Biomass.
Boundary reactions, extracellular, both ways: met-L-ala-L; L-Valine; Ala-Leu; Thyminose; Mg; Gly-Cys; L-methionine R-oxide; Na+; L-Glutamate; Vitamin B12; CELB; Phosphate; H+; BET; Gly-Tyr; L-Lysine; Dulcose; Glycerol-3-phosphate; K+; Cys-Gly; ala-L-glu-L; L-Methionine; XAN; D-Glucose; gly-asp-L; D-Fructose; Salicin; Ala-His; Gly-Leu; D-Ribose; L-Proline; ala-L-asp-L; chromate; Maltohexaose; D-Mannitol; Xylose; Sorbitol; Ala-Gln; L-Isoleucine; L-Alanine; NH3; L-Arabinose; L-Leucine; HYXN; ARSENOBETAINE; Fe2+; Cl-; BIOT; gly-glu-L; Formate; GLUM; Zn2+; Melibiose; Gly-Gln; gly-asn-L; Cd2+; Amylotriose; Cytosine; L-Methionine S-oxide; Hg2+; Sulfate; L-alanylglycine; N-Acetyl-D-glucosamine; Cbl; Thiamin; Gly-Met; Uracil; Cu2+; Pb; Co2+; TRHL; D-Mannose; Sucrose; D-Alanine; Maltose; Gly-Phe; Urea; Vitamin B12r; ala-L-Thr-L; D-Methionine; gly-pro-L; Allantoin; Ursin; Riboflavin; fe3; H2O; CO2; ocdca; LACT; L-Arginine; L-Tryptophan; L-Phenylalanine; L-Histidine; L-Tyrosine; H2O2; Ca2+; Mn2+.
Boundary reactions, extracellular, leaves the system: O2.